# lipoid congenital adrenal hyperplasia pathway

Organism: Chinchilla lanigera
Source: Rat Genome Database Pathway Ontology annotations
Evidence codes: ISO sequence orthology

Lipoid congenital adrenal hyperplasia, the most severe disorder of steroid hormone biosynthesis, is caused by a defect in the conversion of cholesterol to pregnenolone, the first step in adrenal and gonadal steroidogenesis. All affected individuals are phenotypic females with a severe salt-losing syndrome that is fatal if not treated in early infancy.

Genes annotated directly: ISO from SMPDB (7):
- Hsd3b2 (hydroxy-delta-5-steroid dehydrogenase, 3 beta- and steroid delta-isomerase 2)
- Hsd11b2 (hydroxysteroid 11-beta dehydrogenase 2)
- LOC102008255 (steroid 21-hydroxylase)
- Hsd11b1 (hydroxysteroid 11-beta dehydrogenase 1)
- Akr1d1 (aldo-keto reductase family 1 member D1)
- LOC102014960 (cholesterol side-chain cleavage enzyme, mitochondrial)
- LOC102011010 (steroid 17-alpha-hydroxylase/17,20 lyase)

Identifier: PW:0001479
Synonyms: adrenal hyperplasia 1 pathway; CLAH pathway; congenital adrenal hyperplasia pathway; congenital lipoid adrenal hyperplasia pathway; lipoid CAH pathway; lipoid congenital adrenal hyperplasia disease pathway
Parent terms: is a congenital adrenal hyperplasia pathway
